Protoheme biosynthesis in Exophiala xenobiotica

Class: Porphyrin-containing compound metabolism. Proteins placed by automatic annotation (unreviewed entries).

Sub-pathway: protoheme from protoporphyrin-IX
Step 1 of 1: protoporphyrin ferrochelatase (EC 4.98.1.1). Genes: PV05_10349 (A0A0D2EUU8)
  heme b + 2 H(+) = protoporphyrin IX + Fe(2+) [RHEA:22584]
